EMBL GEMs Salinimicrobium xinjiangense DSM 19287: Starch and sucrose metabolism
Organism: Salinimicrobium xinjiangense DSM 19287
3 reactions and 5 genes.
The model file names no subsystems; reactions are grouped by the subsystem or pathway that their identifiers have in BiGG, VMH, KEGG or MetaCyc, so a group may be only a fragment of its pathway.

1. Beta-glucosidase (BGLA), EC 3.2.1.74
   H2O + Cellobiose → 2 D-Glucose  (cytosol)
   Genes: WP_029036241.1 or WP_029036264.1

2. Alpha glucosidase (MALT), EC 3.2.1.20
   H2O + Maltose → 2 D-Glucose  (cytosol)
   Genes: WP_029036171.1 or WP_029036208.1

3. Maltose phosphorylase (MPL), EC 2.4.1.8
   Maltose + Phosphate → D-Glucose + Beta D Glucose 1 phosphate  (cytosol)
   Genes: WP_029035938.1

Genes: WP_029036241.1, WP_029036264.1, WP_029036171.1, WP_029036208.1, WP_029035938.1